Glutathione metabolism in Streptomyces bingchenggensis BCW-1

Class: Sulfur metabolism. Proteins placed by automatic annotation (unreviewed entries).

Member: glutathione gamma-glutamate hydrolase (EC 3.4.19.13); gamma-glutamyltransferase (EC 2.3.2.2). Genes: SBI_02889 (D7C2X7)
  glutathione + H2O = L-cysteinylglycine + L-glutamate [RHEA:28807]
  an S-substituted glutathione + H2O = an S-substituted L-cysteinylglycine + L-glutamate [RHEA:59468]
  an N-terminal (5-L-glutamyl)-[peptide] + an alpha-amino acid = 5-L-glutamyl amino acid + an N-terminal L-alpha-aminoacyl-[peptide] [RHEA:23904]
